Pyridoxal 5'-phosphate salvage in Ensifer oleiphilus

Class: Cofactor metabolism. Proteins placed by automatic annotation (unreviewed entries).

Sub-pathway: pyridoxal 5'-phosphate from pyridoxine 5'-phosphate
Step 1 of 1: pyridoxal 5'-phosphate synthase (EC 1.4.3.5). Genes: pdxH (HT585_04095, A0A7Y6ULF1)
  pyridoxine 5'-phosphate + O2 = pyridoxal 5'-phosphate + H2O2 [RHEA:15149]
  pyridoxamine 5'-phosphate + O2 + H2O = pyridoxal 5'-phosphate + H2O2 + NH4(+) [RHEA:15817]
